Pathway: Caprolactam degradation - Luteolibacter ambystomatis
KEGG pathway lamb00930
Organism: Luteolibacter ambystomatis (Prokaryotes > Bacteria > Verrucomicrobiota > Luteolibacter)
The steps and any description are KEGG's general ones. This genome's genes are matched to them by orthology.
Class: Metabolism > Xenobiotics biodegradation and metabolism

## Reactions
- epsilon-Caprolactone => 6-Hydroxyhexanoic acid. epsilon-Caprolactone + H2O <=> 6-Hydroxyhexanoic acid (R03751, EC 3.1.1.17). Catalysed by gluconolactonase: KBB96_13780.
- 5-Carboxy-2-pentenoyl-CoA => (3S)-3-Hydroxyadipyl-CoA. 5-Carboxy-2-pentenoyl-CoA + H2O <=> (3S)-3-Hydroxyadipyl-CoA (R06942, EC 4.2.1.17). Catalysed by 3-hydroxyacyl-CoA dehydrogenase / enoyl-CoA hydratase / 3-hydroxybutyryl-CoA epimerase: KBB96_12880.
- (3S)-3-Hydroxyadipyl-CoA => 3-Oxoadipyl-CoA. (3S)-3-Hydroxyadipyl-CoA + NAD+ <=> 3-Oxoadipyl-CoA + NADH + H+ (R06941, EC 1.1.1.35). Catalysed by 3-hydroxyacyl-CoA dehydrogenase / enoyl-CoA hydratase / 3-hydroxybutyryl-CoA epimerase: KBB96_12880.
